A KEGG organism pathway
Organism: Thermospira aquatica (Prokaryotes > Bacteria > Spirochaetota > Thermospira)
Genes are placed on KEGG's reference pathway by orthology. The organism may not use every step.
Only part of this genome's gene assignments is listed here.

Reactions
- Dhurrin => (S)-4-Hydroxymandelonitrile. Dhurrin + H2O <=> (S)-4-Hydroxymandelonitrile + beta-D-Glucose (R10035, EC 3.2.1.21). Catalysed by beta-glucosidase: KDW03_09230.
- Glycine <=> L-Serine. 5,10-Methylenetetrahydrofolate + Glycine + H2O <=> Tetrahydrofolate + L-Serine (R00945, EC 2.1.2.1). Catalysed by glycine hydroxymethyltransferase: KDW03_09970.
- Prunasin => Mandelonitrile. Prunasin + H2O <=> Mandelonitrile + D-Glucose (R02558, EC 3.2.1.21). Catalysed by beta-glucosidase: KDW03_09230.
- Amygdalin => Prunasin. Prunasin + D-Glucose <=> Amygdalin + H2O (R02985, EC 3.2.1.21). Catalysed by beta-glucosidase: KDW03_09230.
- Lotaustralin => (2R)-2-Hydroxy-2-methylbutanenitrile. Lotaustralin + H2O <=> (2R)-2-Hydroxy-2-methylbutanenitrile + beta-D-Glucose (R10039, EC 3.2.1.21). Catalysed by beta-glucosidase: KDW03_09230.
- Linamarin => Acetone cyanohydrin. Linamarin + H2O <=> Acetone cyanohydrin + beta-D-Glucose (R10040, EC 3.2.1.21). Catalysed by beta-glucosidase: KDW03_09230.

Name of this pathway: Cyanoamino acid metabolism - Thermospira aquatica
KEGG pathway taqu00460
Class: Metabolism > Metabolism of other amino acids
